Alpha-ribazole biosynthesis in Mycolicibacterium psychrotolerans

Class: Nucleoside biosynthesis. Proteins placed by automatic annotation (unreviewed entries).

Sub-pathway: alpha-ribazole from 5,6-dimethylbenzimidazole
Step 1 of 2: nicotinate-nucleotide--dimethylbenzimidazole phosphoribosyltransferase (EC 2.4.2.21). Genes: cobT (MPSYJ_30870, A0A7I7MC52)
  5,6-dimethylbenzimidazole + nicotinate beta-D-ribonucleotide = alpha-ribazole 5'-phosphate + nicotinate + H(+) [RHEA:11196]
